# Ubiquinone and other terpenoid-quinone biosynthesis - Leptolyngbya sp. NIES-3755
KEGG pathway len00130
Organism: Leptolyngbya sp. NIES-3755 (Prokaryotes > Bacteria > Cyanobacteriota > Leptolyngbya)
Derived from the reference map by orthology, which does not show that the pathway is active here.
Class: Metabolism > Metabolism of cofactors and vitamins

[Tocopherol/tocotorienol biosynthesis, homogentisate + phytyl/geranylgeranyl-PP => tocopherol/tocotorienol (module M00112, complete in this genome)]
Step 1: Phytyl diphosphate + Homogentisate => 2-Methyl-6-phytylquinol. Phytyl diphosphate + Homogentisate <=> 2-Methyl-6-phytylquinol + Diphosphate + CO2 (R07500, EC 2.5.1.115). Catalysed by homogentisate phytyltransferase / homogentisate geranylgeranyltransferase: LEP3755_11140.
Step 2: 2-Methyl-6-phytylquinol => 2,3-Dimethyl-5-phytylquinol. 2-Methyl-6-phytylquinol + S-Adenosyl-L-methionine <=> 2,3-Dimethyl-5-phytylquinol + S-Adenosyl-L-homocysteine (R07501, EC 2.1.1.295). Catalysed by MPBQ/MSBQ methyltransferase: LEP3755_04620.
Step 3: 2,3-Dimethyl-5-phytylquinol <=> gamma-Tocopherol (R07502, EC 5.5.1.24). Catalysed by tocopherol cyclase: LEP3755_10640.
Step 4: gamma-Tocopherol => alpha-Tocopherol. S-Adenosyl-L-methionine + gamma-Tocopherol <=> S-Adenosyl-L-homocysteine + alpha-Tocopherol (R07236, EC 2.1.1.95). Catalysed by tocopherol O-methyltransferase: LEP3755_11130.
Step 5: From the product of step 1: 2-Methyl-6-phytylquinol <=> delta-Tocopherol (R07503, EC 5.5.1.24). Catalysed by tocopherol cyclase: LEP3755_10640.
Step 6: delta-Tocopherol => beta-Tocopherol. delta-Tocopherol + S-Adenosyl-L-methionine <=> beta-Tocopherol + S-Adenosyl-L-homocysteine (R07504, EC 2.1.1.95). Catalysed by tocopherol O-methyltransferase: LEP3755_11130.
Step 7: From the substrate of step 1: Geranylgeranyl diphosphate + Homogentisate => 6-Geranylgeranyl-2-methylbenzene-1,4-diol. Geranylgeranyl diphosphate + Homogentisate <=> Diphosphate + 6-Geranylgeranyl-2-methylbenzene-1,4-diol + CO2 (R10708, EC 2.5.1.116). Catalysed by homogentisate phytyltransferase / homogentisate geranylgeranyltransferase: LEP3755_11140.
Step 8: 6-Geranylgeranyl-2-methylbenzene-1,4-diol => 6-Geranylgeranyl-2,3-dimethylbenzene-1,4-diol. S-Adenosyl-L-methionine + 6-Geranylgeranyl-2-methylbenzene-1,4-diol <=> S-Adenosyl-L-homocysteine + 6-Geranylgeranyl-2,3-dimethylbenzene-1,4-diol (R10710, EC 2.1.1.295). Catalysed by MPBQ/MSBQ methyltransferase: LEP3755_04620.
Step 9: 6-Geranylgeranyl-2,3-dimethylbenzene-1,4-diol => gamma-Tocotrienol. gamma-Tocotrienol <=> 6-Geranylgeranyl-2,3-dimethylbenzene-1,4-diol (R10624, EC 5.5.1.24). Catalysed by tocopherol cyclase: LEP3755_10640.
Step 10: gamma-Tocotrienol => alpha-Tocotrienol. S-Adenosyl-L-methionine + gamma-Tocotrienol <=> S-Adenosyl-L-homocysteine + alpha-Tocotrienol (R10491, EC 2.1.1.95). Catalysed by tocopherol O-methyltransferase: LEP3755_11130.
Step 11: From the product of step 7: 6-Geranylgeranyl-2-methylbenzene-1,4-diol => delta-Tocotrienol. delta-Tocotrienol <=> 6-Geranylgeranyl-2-methylbenzene-1,4-diol (R10623, EC 5.5.1.24). Catalysed by tocopherol cyclase: LEP3755_10640.
Step 12: delta-Tocotrienol => beta-Tocotrienol. S-Adenosyl-L-methionine + delta-Tocotrienol <=> S-Adenosyl-L-homocysteine + beta-Tocotrienol (R10492, EC 2.1.1.95). Catalysed by tocopherol O-methyltransferase: LEP3755_11130.

[Phylloquinone biosynthesis, chorismate (+ phytyl-PP) => phylloquinol (module M00932, complete in this genome)]
Step 1: Chorismate <=> Isochorismate (R01717, EC 5.4.4.2). Catalysed by menaquinone-specific isochorismate synthase: LEP3755_61420.
Step 2: Isochorismate => 2-Succinyl-5-enolpyruvyl-6-hydroxy-3-cyclohexene-1-carboxylate. Isochorismate + 2-Oxoglutarate <=> 2-Succinyl-5-enolpyruvyl-6-hydroxy-3-cyclohexene-1-carboxylate + CO2 (R08165, EC 2.2.1.9). Catalysed by 2-succinyl-5-enolpyruvyl-6-hydroxy-3-cyclohexene-1-carboxylate synthase: LEP3755_61410.
Step 3: 2-Succinyl-5-enolpyruvyl-6-hydroxy-3-cyclohexene-1-carboxylate => (1R,6R)-6-Hydroxy-2-succinylcyclohexa-2,4-diene-1-carboxylate. 2-Succinyl-5-enolpyruvyl-6-hydroxy-3-cyclohexene-1-carboxylate <=> (1R,6R)-6-Hydroxy-2-succinylcyclohexa-2,4-diene-1-carboxylate + Pyruvate (R08166, EC 4.2.99.20). Catalysed by 2-succinyl-6-hydroxy-2,4-cyclohexadiene-1-carboxylate synthase: LEP3755_61050.
Step 4: (1R,6R)-6-Hydroxy-2-succinylcyclohexa-2,4-diene-1-carboxylate => 2-Succinylbenzoate. 2-Succinylbenzoate + H2O <=> (1R,6R)-6-Hydroxy-2-succinylcyclohexa-2,4-diene-1-carboxylate (R04031, EC 4.2.1.113). Catalysed by o-succinylbenzoate synthase: LEP3755_34620.
Step 5: 2-Succinylbenzoate => 2-Succinylbenzoyl-CoA. ATP + 2-Succinylbenzoate + CoA <=> AMP + Diphosphate + 2-Succinylbenzoyl-CoA (R04030, EC 6.2.1.26). Catalysed by o-succinylbenzoate---CoA ligase: LEP3755_34610.
Step 6: 2-Succinylbenzoyl-CoA <=> 1,4-Dihydroxy-2-naphthoyl-CoA. 2-Succinylbenzoyl-CoA <=> 1,4-Dihydroxy-2-naphthoyl-CoA + H2O (R07263, EC 4.1.3.36). Catalysed by naphthoate synthase: LEP3755_61400.
Step 7: 1,4-Dihydroxy-2-naphthoyl-CoA => 1,4-Dihydroxy-2-naphthoate. 1,4-Dihydroxy-2-naphthoyl-CoA + H2O <=> 1,4-Dihydroxy-2-naphthoate + CoA (R07262, EC 3.1.2.28). Catalysed by 1,4-dihydroxy-2-naphthoyl-CoA hydrolase: LEP3755_55870.
Step 8: 1,4-Dihydroxy-2-naphthoate => 2-Carboxy-1,4-naphthoquinone. Reaction R12254. No gene is listed for this step.
Step 9: 2-Carboxy-1,4-naphthoquinone + Phytyl diphosphate => 2-Phytyl-1,4-naphthoquinone. Phytyl diphosphate + 2-Carboxy-1,4-naphthoquinone <=> 2-Phytyl-1,4-naphthoquinone + Diphosphate + CO2 (R12255, EC 2.5.1.130). Catalysed by 2-carboxy-1,4-naphthoquinone phytyltransferase: LEP3755_34630.
Step 10: 2-Phytyl-1,4-naphthoquinone => Demethylphylloquinol. 2-Phytyl-1,4-naphthoquinone + NADPH + H+ <=> Demethylphylloquinol + NADP+ (R11061, EC 1.6.5.12). Catalysed by demethylphylloquinone reductase: LEP3755_58200.
Step 11: Demethylphylloquinol => Phylloquinol. Demethylphylloquinol + S-Adenosyl-L-methionine <=> Phylloquinol + S-Adenosyl-L-homocysteine (R04994, EC 2.1.1.329). Catalysed by demethylphylloquinol methyltransferase: LEP3755_33110.

[Further reactions]
  4-Hydroxybenzoate + all-trans-Polyprenyl diphosphate => 4-Hydroxy-3-polyprenylbenzoate. all-trans-Polyprenyl diphosphate + 4-Hydroxybenzoate <=> 4-Hydroxy-3-polyprenylbenzoate + Diphosphate (R05000, EC 2.5.1.39). Catalysed by 4-hydroxybenzoate polyprenyltransferase: LEP3755_26700.
  Chorismate <=> 4-Hydroxybenzoate. 4-Hydroxybenzoate + Pyruvate <=> Chorismate (R01302, EC 4.1.3.40). Catalysed by chorismate lyase: LEP3755_37850.
  4-Hydroxy-3-polyprenylbenzoate => 2-Polyprenylphenol. 2-Polyprenylphenol + CO2 <=> 4-Hydroxy-3-polyprenylbenzoate (R04985, EC 4.1.1.98). Catalysed by 4-hydroxy-3-polyprenylbenzoate decarboxylase: LEP3755_20300; flavin prenyltransferase: LEP3755_13480.
  2-Polyprenyl-6-methoxyphenol => 2-Methoxy-6-all-trans-polyprenyl-1,4-benzoquinol. 2-Polyprenyl-6-methoxyphenol + Oxygen <=> 2-Methoxy-6-all-trans-polyprenyl-1,4-benzoquinol + H2O (R12658, EC 1.14.13.-). Catalysed by 2-octaprenyl-6-methoxyphenol hydroxylase: LEP3755_47560.
  6-Amino-6-deoxyfutalosine => Futalosine. 6-Amino-6-deoxyfutalosine + H2O <=> Futalosine + Ammonia (R10695, EC 3.5.4.40). Catalysed by aminodeoxyfutalosine deaminase: LEP3755_34900.
  2-Methyl-6-solanyl-1,4-benzoquinol => Plastoquinol-9. S-Adenosyl-L-methionine + 2-Methyl-6-solanyl-1,4-benzoquinol <=> S-Adenosyl-L-homocysteine + Plastoquinol-9 (R10709, EC 2.1.1.295). Catalysed by MPBQ/MSBQ methyltransferase: LEP3755_04620.
  Phylloquinone => Phylloquinol. Phylloquinone + NADH + H+ <=> Phylloquinol + NAD+ (R03816, EC 1.6.5.2). Catalysed by NAD(P)H dehydrogenase (quinone): LEP3755_59250; NAD(P)H dehydrogenase (quinone): LEP3755_51050.
  Menaquinone => Menaquinol. Menaquinone + H+ + NADH <=> Menaquinol + NAD+ (R02964, EC 1.6.5.2). Catalysed by NAD(P)H dehydrogenase (quinone): LEP3755_59250; NAD(P)H dehydrogenase (quinone): LEP3755_51050.
  3-(4-Hydroxyphenyl)pyruvate => Homogentisate. 3-(4-Hydroxyphenyl)pyruvate + Oxygen <=> Homogentisate + CO2 (R02521, EC 1.13.11.27). Catalysed by 4-hydroxyphenylpyruvate dioxygenase: LEP3755_08850.
  2-Polyprenyl-6-methoxyphenol + Oxygen <=> 2-Polyprenyl-6-methoxy-1,4-benzoquinone + H2O (R08773, EC 1.14.13.-). Catalysed by 2-octaprenyl-6-methoxyphenol hydroxylase: LEP3755_47560.

[Modules complete in this genome]
  Tocopherol/tocotorienol biosynthesis, homogentisate + phytyl/geranylgeranyl-PP => tocopherol/tocotorienol (M00112)
  Phylloquinone biosynthesis, chorismate (+ phytyl-PP) => phylloquinol (M00932)
